One subsystem of EMBL GEMs Marinobacter antarcticus CGMCC 1 10835, a genome-scale metabolic model of Marinobacter antarcticus CGMCC 1 10835: 11 reactions and 8 genes.
The model file names no subsystems; reactions are grouped by the subsystem or pathway that their identifiers have in BiGG, VMH, KEGG or MetaCyc, so a group may be only a fragment of its pathway.

1. Murein D,D-carboxypeptidase (murein5p3p) (periplasm), EC 3.4.16.4
   H2O + Two linked disacharide pentapeptide and tripeptide murein units (uncrosslinked, middle of chain) => D-Alanine + Two linked disacharide tetrapeptide and tripeptide murein units (uncrosslinked, middle of chain)  (periplasm)
   Genes: WP_072798830.1 or WP_084063605.1

2. Murein L,D-carboxypeptidase (murein4p3p) (periplasm), EC 3.4.17.13
   H2O + Two linked disacharide tetrapeptide and tripeptide murein units (uncrosslinked, middle of chain) => D-Alanine + Two linked disacharide tripeptide murein units (uncrosslinked, middle of chain)  (periplasm)

3. Murein polymerizing transglycosylase
   2 Undecaprenyl-diphospho-N-acetylmuramoyl-(N-acetylglucosamine)-L-ala-D-glu-meso-2,6-diaminopimeloyl-D-ala-D-ala [cytosol] => 2 H+ [cytosol] + 2 Undecaprenyl diphosphate [cytosol] + Two linked disacharide pentapeptide murein units (uncrosslinked, middle of chain) [periplasm]
   Genes: WP_072794779.1 or WP_072796519.1 or WP_072799646.1 or (WP_072794779.1 and WP_072799591.1) or (WP_072799591.1 and WP_072799646.1)

4. Murein crosslinking transpeptidase 1A:(A2pm->D-ala) (periplasm)
   Two linked disacharide pentapeptide murein units (uncrosslinked, middle of chain) => D-Alanine + Two disacharide linked murein units, pentapeptide crosslinked tetrapeptide (A2pm->D-ala) (middle of chain)  (periplasm)
   Genes: WP_072794779.1 or WP_072796519.1 or WP_072798758.1 or WP_072798825.1 or WP_072799646.1

5. Murein D,D-carboxypeptidase (murein5px4p) (periplasm), EC 3.4.16.4
   H2O + Two disacharide linked murein units, pentapeptide crosslinked tetrapeptide (A2pm->D-ala) (middle of chain) => D-Alanine + Two disacharide linked murein units, tetrapeptide corsslinked tetrapeptide (A2pm->D-ala) (middle of chain)  (periplasm)
   Genes: WP_072798830.1 or WP_084063605.1

6. Murein crosslinking transpeptidase 1B:(A2pm->A2pm) (periplasm)
   Two linked disacharide pentapeptide murein units (uncrosslinked, middle of chain) => D-Alanyl-D-alanine + Two disacharide linked murein units, pentapeptide corsslinked tripeptide (A2pm->A2pm) (middle of chain)  (periplasm)
   Genes: WP_072794779.1 or WP_072796519.1 or WP_072799646.1

7. Murein D,D-carboxypeptidase (murein5p5p) (periplasm), EC 3.4.16.4
   H2O + Two linked disacharide pentapeptide murein units (uncrosslinked, middle of chain) => D-Alanine + Two linked disacharide pentapeptide and tetrapeptide murein units (uncrosslinked, middle of chain)  (periplasm)
   Genes: WP_072798830.1 or WP_084063605.1

8. Murein D,D-carboxypeptidase (murein5p4p) (periplasm), EC 3.4.16.4
   H2O + Two linked disacharide pentapeptide and tetrapeptide murein units (uncrosslinked, middle of chain) => D-Alanine + Two linked disacharide tetrapeptide murein units (uncrosslinked, middle of chain)  (periplasm)
   Genes: WP_072798830.1 or WP_084063605.1

9. Murein polymerizing transglycosylase 2 (three linked units)
   Undecaprenyl-diphospho-N-acetylmuramoyl-(N-acetylglucosamine)-L-ala-D-glu-meso-2,6-diaminopimeloyl-D-ala-D-ala [cytosol] + Two linked disacharide pentapeptide murein units (uncrosslinked, middle of chain) [periplasm] => H+ [cytosol] + Undecaprenyl diphosphate [cytosol] + Three linked disacharide pentapeptide murein units (uncrosslinked, middle of chain) [periplasm]
   Genes: WP_072794779.1 or WP_072796519.1 or WP_072799646.1 or (WP_072794779.1 and WP_072799591.1) or (WP_072799591.1 and WP_072799646.1)

10. Murein crosslinking transpeptidase 1A:(A2pm->D-ala) (periplasm)
   Three linked disacharide pentapeptide murein units (uncrosslinked, middle of chain) => 2 D-Alanine + Three disacharide linked murein units (pentapeptide crosslinked tetrapeptide (A2pm->D-ala) tetrapeptide corsslinked tetrapeptide (A2pm->D-ala)) (middle of chain)  (periplasm)
   Genes: WP_072794779.1 or WP_072796519.1 or WP_072798758.1 or WP_072798825.1 or WP_072799646.1

11. Murein D,D-carboxypeptidase (murein5px4px4p) (periplasm), EC 3.4.16.4
   H2O + Three disacharide linked murein units (pentapeptide crosslinked tetrapeptide (A2pm->D-ala) tetrapeptide corsslinked tetrapeptide (A2pm->D-ala)) (middle of chain) => D-Alanine + Three disacharide linked murein units (tetrapeptide crosslinked tetrapeptide (A2pm->D-ala) & tetrapeptide corsslinked tetrapeptide (A2pm->D-ala)) (middle of chain)  (periplasm)
   Genes: WP_072798830.1 or WP_084063605.1

Subsystem: Murein Biosynthesis